Porphyrin metabolism - Lonsdalea britannica
KEGG pathway lbq00860
Organism: Lonsdalea britannica (Prokaryotes > Bacteria > Enterobacteria > Lonsdalea)
Projected from a reference pathway through KEGG orthologs, so not all of it need apply to this organism.
Class: Metabolism > Metabolism of cofactors and vitamins

## Heme biosynthesis, plants and bacteria, glutamate => heme (module M00121, complete in this genome)
1) L-Glutamate => L-Glutamyl-tRNA(Glu). tRNA(Glu) + L-Glutamate + ATP <=> L-Glutamyl-tRNA(Glu) + Diphosphate + AMP (R05578, EC 6.1.1.17). Catalysed by glutamyl-tRNA synthetase: gltX (CKQ53_00190), gltX (CKQ53_18015).
2) L-Glutamyl-tRNA(Glu) => (S)-4-Amino-5-oxopentanoate. L-Glutamyl-tRNA(Glu) + NADPH + H+ <=> (S)-4-Amino-5-oxopentanoate + tRNA(Glu) + NADP+ (R04109, EC 1.2.1.70). Catalysed by glutamyl-tRNA reductase: CKQ53_13930.
3) (S)-4-Amino-5-oxopentanoate => 5-Aminolevulinate. 5-Aminolevulinate <=> (S)-4-Amino-5-oxopentanoate (R02272, EC 5.4.3.8). Catalysed by glutamate-1-semialdehyde 2,1-aminomutase: hemL (CKQ53_00440).
4) 5-Aminolevulinate => Porphobilinogen. 2 5-Aminolevulinate <=> Porphobilinogen + 2 H2O (R00036, EC 4.2.1.24). Catalysed by porphobilinogen synthase: CKQ53_06065.
5) Porphobilinogen => Hydroxymethylbilane. 4 Porphobilinogen + H2O <=> Hydroxymethylbilane + 4 Ammonia (R00084, EC 2.5.1.61). Catalysed by hydroxymethylbilane synthase: CKQ53_03980.
6) Hydroxymethylbilane => Uroporphyrinogen III. Hydroxymethylbilane <=> Uroporphyrinogen III + H2O (R03165, EC 4.2.1.75). Catalysed by uroporphyrinogen-III synthase: CKQ53_03985.
7) Uroporphyrinogen III => Coproporphyrinogen III. Uroporphyrinogen III <=> Coproporphyrinogen III + 4 CO2 (R03197, EC 4.1.1.37). Catalysed by uroporphyrinogen decarboxylase: CKQ53_06260.
8) Coproporphyrinogen III => Protoporphyrinogen IX. Coproporphyrinogen III + Oxygen <=> Protoporphyrinogen IX + 2 CO2 + 2 H2O (R03220, EC 1.3.3.3). Catalysed by coproporphyrinogen III oxidase: CKQ53_08545. Alternatively: Coproporphyrinogen III + 2 S-Adenosyl-L-methionine <=> Protoporphyrinogen IX + 2 CO2 + 2 L-Methionine + 2 5'-Deoxyadenosine (R06895, EC 1.3.98.3). Catalysed by oxygen-independent coproporphyrinogen III oxidase: CKQ53_00870, hemN (CKQ53_04920).
9) Protoporphyrinogen IX => Protoporphyrin. Protoporphyrinogen IX + 3 Quinone <=> Protoporphyrin + 3 Hydroquinone (R09489, EC 1.3.5.3). Catalysed by menaquinone-dependent protoporphyrinogen oxidase: CKQ53_06100.
10) Protoporphyrin => Heme. Protoporphyrin + Fe2+ <=> Heme + 2 H+ (R00310, EC 4.98.1.1). Catalysed by protoporphyrin/coproporphyrin ferrochelatase: CKQ53_09880.

## Siroheme biosynthesis, glutamyl-tRNA => siroheme (module M00846, complete in this genome)
1) L-Glutamyl-tRNA(Glu) => (S)-4-Amino-5-oxopentanoate. Reaction R04109 (CKQ53_13930), as in step 2 of module M00121.
2) (S)-4-Amino-5-oxopentanoate => 5-Aminolevulinate. Reaction R02272 (hemL), as in step 3 of module M00121.
3) 5-Aminolevulinate => Porphobilinogen. Reaction R00036 (CKQ53_06065), as in step 4 of module M00121.
4) Porphobilinogen => Hydroxymethylbilane. Reaction R00084 (CKQ53_03980), as in step 5 of module M00121.
5) Hydroxymethylbilane => Uroporphyrinogen III. Reaction R03165 (CKQ53_03985), as in step 6 of module M00121.
6) Uroporphyrinogen III => Precorrin 2. 2 S-Adenosyl-L-methionine + Uroporphyrinogen III <=> 2 S-Adenosyl-L-homocysteine + Precorrin 2 (R03194, EC 2.1.1.107). Catalysed by uroporphyrin-III C-methyltransferase / precorrin-2 dehydrogenase / sirohydrochlorin ferrochelatase: cobA (CKQ53_01780); uroporphyrin-III C-methyltransferase: CKQ53_03990.
7) Precorrin 2 => Sirohydrochlorin. Precorrin 2 + NAD+ <=> Sirohydrochlorin + NADH + H+ (R03947, EC 1.3.1.76). Catalysed by uroporphyrin-III C-methyltransferase / precorrin-2 dehydrogenase / sirohydrochlorin ferrochelatase: cobA.
8) Sirohydrochlorin => Siroheme. Siroheme + 2 H+ <=> Fe2+ + Sirohydrochlorin (R02864, EC 4.99.1.4). Catalysed by uroporphyrin-III C-methyltransferase / precorrin-2 dehydrogenase / sirohydrochlorin ferrochelatase: cobA.

## Further reactions
  Coproporphyrin III => Fe-coproporphyrin III. Fe-coproporphyrin III + 2 H+ <=> Coproporphyrin III + Fe2+ (R11329, EC 4.99.1.9). Catalysed by protoporphyrin/coproporphyrin ferrochelatase: CKQ53_09880.
  Uroporphyrinogen I => Coproporphyrinogen I. Uroporphyrinogen I <=> Coproporphyrinogen I + 4 CO2 (R04972, EC 4.1.1.37). Catalysed by uroporphyrinogen decarboxylase: CKQ53_06260.
  Fe2+ => Fe3+. Oxygen + 4 Fe2+ + 4 H+ <=> 4 Fe3+ + 2 H2O (R00078, EC 1.16.3.1). Catalysed by bacterioferritin: CKQ53_03540.
  Heme => Heme O. Heme + H2O + trans,trans-Farnesyl diphosphate <=> Heme O + Diphosphate (R07411, EC 2.5.1.141). Catalysed by heme o synthase: CKQ53_09660.

## Modules complete in this genome
  Heme biosynthesis, plants and bacteria, glutamate => heme (M00121)
  Siroheme biosynthesis, glutamyl-tRNA => siroheme (M00846)
